Organism: Perkinsus chesapeaki. Proteins placed by automatic annotation (unreviewed entries).

Sub-pathway: sn-glycerol 3-phosphate from glycerol
Step 1 of 1: glycerol kinase (EC 2.7.1.30). Genes: FOL47_007519 (A0A7J6LJT1)
  glycerol + ATP = sn-glycerol 3-phosphate + ADP + H(+) [RHEA:21644]

Not placed at a step:
Other members. Genes: FOL47_007518 (A0A7J6LJV7)

Pathway: glycerol degradation via glycerol kinase pathway (polyol metabolism) in Perkinsus chesapeaki.
